Organism: Thelohanellus kitauei. Proteins placed by automatic annotation (unreviewed entries).

Other members. Genes: RF11_13116 (A0A0C2J642)

Pathway: protein lipoylation via exogenous pathway (protein modification) in Thelohanellus kitauei.
